Cobalamine/B12 biosynthesis in Roseinatronobacter S2

Genome GCF_029581395.1 (Alphaproteobacteria); 18 of 24 orthologous groups present.

- CysG, Uroporphyrinogen-III C-methyltransferase (COG0007; EC 2.1.1.107): P8S53_RS05635 (WP_277806168.1, 459 aa), P8S53_RS10335 (WP_277803887.1, 462 aa), P8S53_RS11770 (WP_277804158.1, 243 aa)
  uroporphyrinogen III + 2 S-adenosyl-L-methionine = precorrin-2 + 2 S-adenosyl-L-homocysteine + H(+)
- CobF, Precorrin-2 methylase (COG2243; EC 2.1.1.130): P8S53_RS11765 (WP_277804157.1, 249 aa), P8S53_RS11805 (WP_277804165.1, 241 aa)
  precorrin-2 + S-adenosyl-L-methionine = precorrin-3A + S-adenosyl-L-homocysteine + H(+)
- CobJ, Precorrin-3B methylase (COG1010; EC 2.1.1.131): P8S53_RS11800 (WP_277804164.1, 248 aa)
  precorrin-3B + S-adenosyl-L-methionine = precorrin-4 + S-adenosyl-L-homocysteine + 3 H(+)
- CobM, Precorrin-4 methylase (COG2875; EC 2.1.1.133;EC 2.1.1.271): P8S53_RS11780 (WP_277804160.1, 261 aa)
  precorrin-4 + S-adenosyl-L-methionine = precorrin-5 + S-adenosyl-L-homocysteine; Co-precorrin-4 + S-adenosyl-L-methionine = Co-precorrin-5A + S-adenosyl-L-homocysteine + H(+)
- CobK, Precorrin-6x reductase (COG2099; EC 1.3.1.54): P8S53_RS11795 (WP_277804163.1, 243 aa)
  precorrin-6B + NADP(+) = precorrin-6A + NADPH + 2 H(+)
- CobL, Precorrin-6B methylase 1 (COG2241; EC 2.1.1.132): P8S53_RS11790 (WP_277804162.1, 400 aa)
  precorrin-6B + 2 S-adenosyl-L-methionine = precorrin-8X + 2 S-adenosyl-L-homocysteine + CO2 + 3 H(+)
- CobL, Precorrin-6B methylase 2 (COG2242; EC 2.1.1.132): P8S53_RS11790 (WP_277804162.1, 400 aa)
  precorrin-6B + 2 S-adenosyl-L-methionine = precorrin-8X + 2 S-adenosyl-L-homocysteine + CO2 + 3 H(+)
- CobH, Precorrin-8X methylmutase CbiC/CobH (COG2082; EC 5.4.99.61): P8S53_RS11810 (WP_277804166.1, 209 aa)
  precorrin-8X + 3 H(+) = hydrogenobyrinate
- CobB, Cobyrinic acid a,c-diamide synthase (COG1797; EC 6.3.5.9;EC6.3.5.11): P8S53_RS11775 (WP_277804159.1, 437 aa)
  hydrogenobyrinate + 2 L-glutamine + 2 ATP + 2 H2O = hydrogenobyrinate a,c-diamide + 2 L-glutamate + 2 ADP + 2 phosphate + 2 H(+); cob(II)yrinate + 2 L-glutamine + 2 ATP + 2 H2O = cob(II)yrinate a,c diamide + 2 L-glutamate + 2 ADP + 2 phosphate + 2 H(+)
- CobN, Cobalamin biosynthesis protein CobN, Mg-chelatase (COG1429; EC 6.6.1.2): P8S53_RS11820 (WP_277804168.1, 1075 aa), P8S53_RS17105 (WP_277807046.1, 1183 aa)
  hydrogenobyrinate a,c-diamide + Co(2+) + ATP + H2O = cob(II)yrinate a,c diamide + ADP + phosphate + 5 H(+)
- CobT2, Cobalamin biosynthesis cobaltochelatase CobT subunit (COG4547; EC 6.6.1.2): P8S53_RS15380 (WP_277804855.1, 622 aa)
  hydrogenobyrinate a,c-diamide + Co(2+) + ATP + H2O = cob(II)yrinate a,c diamide + ADP + phosphate + 5 H(+)
- BtuR, ATP:corrinoid adenosyltransferase (COG2109; EC 2.5.1.17): P8S53_RS11840 (WP_277804172.1, 204 aa)
  (1) 2 cob(II)alamin + reduced [electron-transfer flavoprotein] + 2 ATP = 2 adenosylcob(III)alamin + 2 triphosphate + oxidized [electron-transfer flavoprotein] + 3 H(+). (2) 2 cob(II)yrinate a,c diamide + reduced [electron-transfer flavoprotein] + 2 ATP = 2 adenosylcob(III)yrinate a,c-diamide + 2 triphosphate + oxidized [electron-transfer flavoprotein] + 3 H(+)
- PduO, Cob(II)alamin adenosyltransferase (COG2096; EC 2.5.1.17): P8S53_RS07320 (WP_277806487.1, 190 aa)
  (1) 2 cob(II)alamin + reduced [electron-transfer flavoprotein] + 2 ATP = 2 adenosylcob(III)alamin + 2 triphosphate + oxidized [electron-transfer flavoprotein] + 3 H(+). (2) 2 cob(II)yrinate a,c diamide + reduced [electron-transfer flavoprotein] + 2 ATP = 2 adenosylcob(III)yrinate a,c-diamide + 2 triphosphate + oxidized [electron-transfer flavoprotein] + 3 H(+)
- CobQ, Cobyric acid synthase (COG1492; EC 6.3.5.10): P8S53_RS10700 (WP_277803956.1, 482 aa)
  adenosylcob(III)yrinate a,c-diamide + 4 L-glutamine + 4 ATP + 4 H2O = adenosylcob(III)yrate + 4 L-glutamate + 4 ADP + 4 phosphate + 4 H(+)
- CbiB, Cobalamin biosynthesis protein CobD/CbiB (COG1270; EC 6.3.1.10): P8S53_RS11850 (WP_277804174.1, 315 aa)
  (1) (R)-1-aminopropan-2-yl phosphate + adenosylcob(III)yrate + ATP = adenosylcob(III)inamide phosphate + ADP + phosphate + H(+). (2) (R)-1-aminopropan-2-ol + adenosylcob(III)yrate + ATP = adenosylcob(III)inamide + ADP + phosphate + H(+)
- CobU, Adenosyl cobinamide kinase/adenosyl cobinamide phosphate guanylyltransferase (COG2087; EC 2.7.7.62;EC 2.7.1.156): P8S53_RS01300 (WP_277805368.1, 179 aa)
  adenosylcob(III)inamide phosphate + GTP + H(+) = adenosylcob(III)inamide-GDP + diphosphate; (1) adenosylcob(III)inamide + GTP = adenosylcob(III)inamide phosphate + GDP + H(+). (2) adenosylcob(III)inamide + ATP = adenosylcob(III)inamide phosphate + ADP + H(+)
- CobS, Cobalamin synthase CobS (adenosylcobinamide-GDP ribazoletransferase) (COG0368; EC 2.7.8.26): P8S53_RS01290 (WP_277805366.1, 256 aa)
  (1) alpha-ribazole + adenosylcob(III)inamide-GDP = adenosylcob(III)alamin + GMP + H(+). (2) alpha-ribazole 5'-phosphate + adenosylcob(III)inamide-GDP = adenosylcob(III)alamin 5'-phosphate + GMP + H(+)
- CobT, NaMN:DMB phosphoribosyltransferase (COG2038; EC 2.4.2.21): P8S53_RS01285 (WP_277805365.1, 337 aa)
  5,6-dimethylbenzimidazole + nicotinate beta-D-ribonucleotide = alpha-ribazole 5'-phosphate + nicotinate + H(+)
Not found in this genome: CobY (COG2266), CbiK (COG4822), SirB (COG2138), CbiG (COG2073), CbiD (COG1903), CbiZ (COG1865)
